# Lipopolysaccharide biosynthesis - Chloracidobacterium thermophilum
KEGG pathway ctm00540
Organism: Chloracidobacterium thermophilum (Prokaryotes > Bacteria > Acidobacteriota > Chloracidobacterium)
Genes are placed on KEGG's reference pathway by orthology. The organism may not use every step.
Class: Metabolism > Glycan biosynthesis and metabolism

KDO2-lipid A biosynthesis, Raetz pathway, LpxL-LpxM type (module M00060, partly present):
1. UDP-N-acetyl-alpha-D-glucosamine => UDP-3-O-(3-hydroxytetradecanoyl)-N-acetylglucosamine. (3R)-3-Hydroxytetradecanoyl-[acyl-carrier protein] + UDP-N-acetyl-alpha-D-glucosamine <=> Acyl-carrier protein + UDP-3-O-(3-hydroxytetradecanoyl)-N-acetylglucosamine (R04567, EC 2.3.1.129). Catalysed by UDP-N-acetylglucosamine acyltransferase: Cabther_A1115.
2. UDP-3-O-(3-hydroxytetradecanoyl)-N-acetylglucosamine => UDP-3-O-(3-hydroxytetradecanoyl)-D-glucosamine. UDP-3-O-(3-hydroxytetradecanoyl)-N-acetylglucosamine + H2O <=> UDP-3-O-(3-hydroxytetradecanoyl)-D-glucosamine + Acetate (R04587, EC 3.5.1.108). Catalysed by UDP-3-O-[3-hydroxymyristoyl] N-acetylglucosamine deacetylase: Cabther_A1925.
3. UDP-3-O-(3-hydroxytetradecanoyl)-D-glucosamine => UDP-2,3-bis(3-hydroxytetradecanoyl)glucosamine. UDP-3-O-(3-hydroxytetradecanoyl)-D-glucosamine + (3R)-3-Hydroxytetradecanoyl-[acyl-carrier protein] <=> UDP-2,3-bis(3-hydroxytetradecanoyl)glucosamine + Acyl-carrier protein (R04550, EC 2.3.1.191). Catalysed by UDP-3-O-[3-hydroxymyristoyl] glucosamine N-acyltransferase: Cabther_A1128, Cabther_A2081.
4. UDP-2,3-bis(3-hydroxytetradecanoyl)glucosamine => Lipid X. UDP-2,3-bis(3-hydroxytetradecanoyl)glucosamine + H2O <=> UMP + Lipid X (R04549, EC 3.6.1.54). Catalysed by UDP-2,3-diacylglucosamine hydrolase: Cabther_A0116.
5. UDP-2,3-bis(3-hydroxytetradecanoyl)glucosamine + Lipid X => Lipid A disaccharide. UDP-2,3-bis(3-hydroxytetradecanoyl)glucosamine + Lipid X <=> UDP + Lipid A disaccharide (R04606, EC 2.4.1.182). Catalysed by lipid-A-disaccharide synthase: Cabther_A0658.
6. Lipid A disaccharide => 2,3,2'3'-Tetrakis(3-hydroxytetradecanoyl)-D-glucosaminyl-1,6-beta-D-glucosamine 1,4'-bisphosphate. ATP + Lipid A disaccharide <=> ADP + 2,3,2'3'-Tetrakis(3-hydroxytetradecanoyl)-D-glucosaminyl-1,6-beta-D-glucosamine 1,4'-bisphosphate (R04657, EC 2.7.1.130). Catalysed by tetraacyldisaccharide 4'-kinase: Cabther_A2139.
7. 2,3,2'3'-Tetrakis(3-hydroxytetradecanoyl)-D-glucosaminyl-1,6-beta-D-glucosamine 1,4'-bisphosphate => 3-Deoxy-D-manno-octulosonyl-lipid IV(A). 2,3,2'3'-Tetrakis(3-hydroxytetradecanoyl)-D-glucosaminyl-1,6-beta-D-glucosamine 1,4'-bisphosphate + CMP-3-deoxy-D-manno-octulosonate <=> 3-Deoxy-D-manno-octulosonyl-lipid IV(A) + CMP (R04658, EC 2.4.99.12). Catalysed by 3-deoxy-D-manno-octulosonic-acid transferase: Cabther_A1151.
8. 3-Deoxy-D-manno-octulosonyl-lipid IV(A) => KDO2-lipid IVA. 3-Deoxy-D-manno-octulosonyl-lipid IV(A) + CMP-3-deoxy-D-manno-octulosonate <=> KDO2-lipid IVA + CMP (R05074, EC 2.4.99.13). Catalysed by 3-deoxy-D-manno-octulosonic-acid transferase: Cabther_A1151.
9. KDO2-lipid IVA => Lauroyl-KDO2-lipid IV(A). Dodecanoyl-[acyl-carrier protein] + KDO2-lipid IVA <=> Lauroyl-KDO2-lipid IV(A) + Acyl-carrier protein (R05146, EC 2.3.1.241). Catalysed by Kdo2-lipid IVA lauroyltransferase/acyltransferase: Cabther_A1274.
10. Lauroyl-KDO2-lipid IV(A) => KDO2-lipid A. Reaction R05075. No gene is listed for this step.

Further reactions:
* D-Arabinose 5-phosphate => 3-Deoxy-D-manno-octulosonate 8-phosphate. 3-Deoxy-D-manno-octulosonate 8-phosphate + Orthophosphate <=> Phosphoenolpyruvate + D-Arabinose 5-phosphate + H2O (R03254, EC 2.5.1.55). Catalysed by 2-dehydro-3-deoxyphosphooctonate aldolase (KDO 8-P synthase): Cabther_A1189.
* 3-Deoxy-D-manno-octulosonate 8-phosphate => 3-Deoxy-D-manno-octulosonate. 3-Deoxy-D-manno-octulosonate 8-phosphate + H2O <=> 3-Deoxy-D-manno-octulosonate + Orthophosphate (R03350, EC 3.1.3.45). Catalysed by 3-deoxy-D-manno-octulosonate 8-phosphate phosphatase (KDO 8-P phosphatase): Cabther_B0084.
* 3-Deoxy-D-manno-octulosonate => CMP-3-deoxy-D-manno-octulosonate. CTP + 3-Deoxy-D-manno-octulosonate <=> Diphosphate + CMP-3-deoxy-D-manno-octulosonate (R03351, EC 2.7.7.38). Catalysed by 3-deoxy-manno-octulosonate cytidylyltransferase (CMP-KDO synthetase): Cabther_B0694.
* Sedoheptulose 7-phosphate <=> D-glycero-beta-D-manno-Heptose 7-phosphate (R05645, EC 5.3.1.28). Catalysed by D-sedoheptulose 7-phosphate isomerase: Cabther_A1619.
* D-glycero-beta-D-manno-Heptose 7-phosphate => D-glycero-beta-D-manno-Heptose 1,7-bisphosphate. ATP + D-glycero-beta-D-manno-Heptose 7-phosphate <=> ADP + D-glycero-beta-D-manno-Heptose 1,7-bisphosphate (R05646, EC 2.7.1.167). Catalysed by D-glycero-beta-D-manno-heptose-7-phosphate kinase: Cabther_A2120, Cabther_A0111.
* D-glycero-beta-D-manno-Heptose 1,7-bisphosphate => D-glycero-beta-D-manno-Heptose 1-phosphate. D-glycero-beta-D-manno-Heptose 1,7-bisphosphate + H2O <=> D-glycero-beta-D-manno-Heptose 1-phosphate + Orthophosphate (R05647, EC 3.1.3.82). Catalysed by D-glycero-D-manno-heptose 1,7-bisphosphate phosphatase: Cabther_A1544.
* D-glycero-beta-D-manno-Heptose 1-phosphate => ADP-D-glycero-beta-D-manno-heptose. ATP + D-glycero-beta-D-manno-Heptose 1-phosphate <=> Diphosphate + ADP-D-glycero-beta-D-manno-heptose (R05644, EC 2.7.7.70). Catalysed by D-glycero-beta-D-manno-heptose 1-phosphate adenylyltransferase: Cabther_A0425, Cabther_A0586.
* Sedoheptulose 7-phosphate <=> D-glycero-alpha-D-manno-Heptose 7-phosphate (R09769, EC 5.3.1.28). Catalysed by D-sedoheptulose 7-phosphate isomerase: Cabther_A1619.
* D-glycero-alpha-D-manno-Heptose 7-phosphate => D-glycero-alpha-D-manno-Heptose 1,7-bisphosphate. D-glycero-alpha-D-manno-Heptose 7-phosphate + ATP <=> D-glycero-alpha-D-manno-Heptose 1,7-bisphosphate + ADP (R09770, EC 2.7.1.168). Catalysed by D-glycero-alpha-D-manno-heptose-7-phosphate kinase: Cabther_A1094.
* D-glycero-alpha-D-manno-Heptose 1,7-bisphosphate => D-glycero-alpha-D-manno-Heptose 1-phosphate. D-glycero-alpha-D-manno-Heptose 1,7-bisphosphate + H2O <=> D-glycero-alpha-D-manno-Heptose 1-phosphate + Orthophosphate (R09771, EC 3.1.3.83). Catalysed by D-glycero-D-manno-heptose 1,7-bisphosphate phosphatase: Cabther_A1544.
* Octadecanoyl-[acyl-carrier protein] + H. pylori KDO2-lipid IVA <=> Stearoyl-KDO2-lipid IVA + Acyl-carrier protein (R12193, EC 2.3.1.-). Catalysed by Kdo2-lipid IVA lauroyltransferase/acyltransferase: Cabther_A1274.
* D-Arabinose 5-phosphate <=> D-Ribulose 5-phosphate (R01530, EC 5.3.1.13). Catalysed by arabinose-5-phosphate isomerase: Cabther_A1741.
* 3-Deoxy-D-manno-octulosonyl-lipid IV(A) + CMP-3-deoxy-D-manno-octulosonate <=> Di[3-deoxy-D-manno-octulosonyl]-lipid IV(A) + CMP (R06285, EC 2.4.99.13). Catalysed by 3-deoxy-D-manno-octulosonic-acid transferase: Cabther_A1151.

Other genes on the map:
* Cabther_A1213: ADP-heptose:LPS heptosyltransferase [K02841; EC 2.4.99.23]
* Cabther_B0180: lipopolysaccharide heptosyltransferase II [K02843; EC 2.4.99.24]
* Cabther_A0626: ADP-heptose:LPS heptosyltransferase [K02849; EC 2.4.99.25]
